Clusters of the STRING functional association network
Organism: Trypanosoma theileri

Mixed, incl. Ubiquilin, and Zinc-binding ribosomal protein: TM35_000361260, TM35_000311150, TM35_000211740, TM35_000073700, TM35_000052540
Mixed, incl. Bromo domain, and Regulation of MAPK cascade: TM35_000341210, TM35_000064110, TM35_000062350, TM35_000053230, TM35_000052340, TM35_000044160, TM35_000031340, TM35_000032280, TM35_000021040, TM35_000022480, TM35_000011470
Mixed, incl. Regulation of MAPK cascade, and Zinc finger, PHD-type, conserved site: TM35_000062350, TM35_000052340, TM35_000044160, TM35_000031340, TM35_000032280, TM35_000011470
Bromo domain, and Phagocytosis: TM35_000341210, TM35_000064110, TM35_000053230, TM35_000021040, TM35_000022480
Mostly uncharacterized, incl. Protein homooligomerization, and Alba: TM35_001651030, TM35_001201050, TM35_000791000, TM35_000591080, TM35_000541370, TM35_000461800, TM35_000361940, TM35_000411400, TM35_000351700, TM35_000341600, TM35_000321930, TM35_000302220, TM35_000302210, TM35_000301480, TM35_000321940, TM35_000291910, TM35_000221940, TM35_000211840, TM35_000231610, TM35_000192160, TM35_000192150, TM35_000201380, TM35_000161820, TM35_000163000, TM35_000152650, TM35_000141870, TM35_000152700, TM35_000131640, TM35_000111070, TM35_000112740, TM35_000081540, TM35_000084140, TM35_000084120, TM35_000071310, TM35_000072400, TM35_000062270, TM35_000062180, TM35_000075030, TM35_000044880, TM35_000044390, TM35_000033000, TM35_000033900, TM35_000044140, TM35_000021560, TM35_000011020, TM35_000015340, TM35_000014570
Mixed, incl. Protein homooligomerization, and Integral component of Golgi membrane: TM35_001651030, TM35_001201050, TM35_000791000, TM35_000591080, TM35_000461800, TM35_000361940, TM35_000411400, TM35_000321930, TM35_000302210, TM35_000301480, TM35_000321940, TM35_000291910, TM35_000221940, TM35_000231610, TM35_000192160, TM35_000192150, TM35_000201380, TM35_000161820, TM35_000152650, TM35_000141870, TM35_000152700, TM35_000131640, TM35_000112740, TM35_000081540, TM35_000084140, TM35_000084120, TM35_000071310, TM35_000072400, TM35_000062270, TM35_000062180, TM35_000075030, TM35_000044390, TM35_000033000, TM35_000033900, TM35_000044140, TM35_000021560, TM35_000015340, TM35_000014570
Mostly uncharacterized, incl. Integral component of Golgi membrane, and Yip1 domain: TM35_001651030, TM35_001201050, TM35_000791000, TM35_000591080, TM35_000461800, TM35_000361940, TM35_000411400, TM35_000321930, TM35_000302210, TM35_000321940, TM35_000291910, TM35_000221940, TM35_000231610, TM35_000192160, TM35_000192150, TM35_000201380, TM35_000152650, TM35_000141870, TM35_000152700, TM35_000131640, TM35_000081540, TM35_000084140, TM35_000084120, TM35_000071310, TM35_000072400, TM35_000062270, TM35_000062180, TM35_000075030, TM35_000044390, TM35_000033000, TM35_000021560, TM35_000015340, TM35_000014570
Mixed, incl. Yip1 domain, and PRA1 family protein: TM35_001201050, TM35_000591080, TM35_000321930, TM35_000321940, TM35_000231610, TM35_000201380, TM35_000152650, TM35_000141870, TM35_000152700, TM35_000084140, TM35_000084120, TM35_000071310, TM35_000072400, TM35_000062180, TM35_000075030, TM35_000044390, TM35_000033000, TM35_000021560
Mixed, incl. Yip1 domain, and Protein Yip1/4-like: TM35_000591080, TM35_000231610, TM35_000141870, TM35_000084120, TM35_000075030, TM35_000044390, TM35_000021560
Endoplasmic reticulum membrane organization, and Protein processing: TM35_000201380, TM35_000152700, TM35_000072400, TM35_000062180, TM35_000033000
Mixed, incl. Alba, and LSD1-like: TM35_001651030, TM35_000791000, TM35_000361940, TM35_000302210, TM35_000291910, TM35_000192160, TM35_000192150, TM35_000062270, TM35_000015340, TM35_000014570
LSD1-like, and African trypanosomiasis: TM35_001651030, TM35_000361940, TM35_000291910, TM35_000192160, TM35_000192150
Protein homooligomerization: TM35_000301480, TM35_000161820, TM35_000112740, TM35_000033900, TM35_000044140
Uncharacterized: TM35_000351700, TM35_000341600, TM35_000163000, TM35_000111070, TM35_000044880
Mixed, incl. Tubulin-tyrosine ligase family, and Cell projection membrane: TM35_003091000, TM35_000721040, TM35_000631020, TM35_000721020, TM35_000331920, TM35_000311270, TM35_000281230, TM35_000242420, TM35_000242650, TM35_000221740, TM35_000202200, TM35_000182010, TM35_000182710, TM35_000181880, TM35_000161950, TM35_000162140, TM35_000142500, TM35_000142210, TM35_000102210, TM35_000081930, TM35_000081860, TM35_000091300, TM35_000084090, TM35_000072700, TM35_000082080, TM35_000073120, TM35_000061800, TM35_000064420, TM35_000054410, TM35_000052050, TM35_000041740, TM35_000033090, TM35_000013210, TM35_000013580, TM35_000016480, TM35_000015770
Peptidyl-glutamic acid modification, and 35-cyclic nucleotide phosphodiesterase: TM35_003091000, TM35_000721040, TM35_000631020, TM35_000721020, TM35_000242650, TM35_000221740, TM35_000182710, TM35_000162140, TM35_000142210, TM35_000102210, TM35_000081860, TM35_000091300, TM35_000072700, TM35_000073120, TM35_000041740, TM35_000013210, TM35_000015770
Tubulin-tyrosine ligase family, and Immune response: TM35_000721040, TM35_000242650, TM35_000221740, TM35_000073120, TM35_000041740
Tubulin-tyrosine ligase family: TM35_000631020, TM35_000721020, TM35_000162140, TM35_000102210, TM35_000072700
Mixed, incl. Ciliary membrane, and Lysine methyltransferase: TM35_000281230, TM35_000242420, TM35_000202200, TM35_000182010, TM35_000181880, TM35_000161950, TM35_000142500, TM35_000081930, TM35_000061800, TM35_000064420, TM35_000054410, TM35_000052050, TM35_000033090, TM35_000013580, TM35_000016480
Mixed, incl. Ciliary membrane, and B9-type C2 domain: TM35_000281230, TM35_000242420, TM35_000142500, TM35_000081930, TM35_000061800, TM35_000064420, TM35_000054410, TM35_000033090, TM35_000013580, TM35_000016480
B9-type C2 domain, and Predicted membrane protein: TM35_000281230, TM35_000061800, TM35_000054410, TM35_000033090, TM35_000013580
Lysine methyltransferase, and Protein methylation: TM35_000202200, TM35_000182010, TM35_000181880, TM35_000161950, TM35_000052050
Mixed, incl. Basal part of cell, and Golgi localization: TM35_000381600, TM35_000351780, TM35_000312430, TM35_000242150, TM35_000201310, TM35_000191210, TM35_000052030, TM35_000052230, TM35_000044380, TM35_000042340
Mixed, incl. Golgi localization, and Protein O-linked glycosylation: TM35_000381600, TM35_000351780, TM35_000242150, TM35_000052030, TM35_000052230
X-domain of DnaJ-containing, and Zinc finger, double-stranded RNA binding: TM35_000411470, TM35_000211630, TM35_000111230, TM35_000091280, TM35_000044950
TatD related DNase, and dGTPase activity: TM35_000401120, TM35_000161180, TM35_000073460, TM35_000052830, TM35_000012460
Hedgehog ligand biogenesis, and Ubiquitin binding: TM35_000461310, TM35_000431780, TM35_000341640, TM35_000332030, TM35_000311830, TM35_000342210, TM35_000312250, TM35_000271540, TM35_000272210, TM35_000231300, TM35_000191270, TM35_000182620, TM35_000161540, TM35_000152680, TM35_000133000, TM35_000141300, TM35_000113470, TM35_000091370, TM35_000081340, TM35_000072480, TM35_000063420, TM35_000052120, TM35_000051160, TM35_000041870, TM35_000045430, TM35_000023940, TM35_000025340
Mixed, incl. Transport of nucleotide sugars, and Protein acetylation: TM35_000461670, TM35_000481400, TM35_000411570, TM35_000461680, TM35_000391170, TM35_000421780, TM35_000381240, TM35_000331930, TM35_000351940, TM35_000341520, TM35_000341810, TM35_000271470, TM35_000271210, TM35_000302290, TM35_000301900, TM35_000232150, TM35_000232120, TM35_000201630, TM35_000191400, TM35_000222480, TM35_000182040, TM35_000191570, TM35_000202280, TM35_000192040, TM35_000162030, TM35_000152620, TM35_000131160, TM35_000111600, TM35_000113510, TM35_000121050, TM35_000091980, TM35_000101670, TM35_000093280, TM35_000071860, TM35_000072270, TM35_000074530, TM35_000061240, TM35_000031100, TM35_000033810, TM35_000034470, TM35_000035040, TM35_000032230, TM35_000034420, TM35_000024030, TM35_000022690, TM35_000011830, TM35_000024690, TM35_000015840, TM35_000016940, TM35_000017330
Mixed, incl. Transport of nucleotide sugars, and N-terminal protein amino acid acetylation: TM35_000461670, TM35_000461680, TM35_000391170, TM35_000381240, TM35_000341520, TM35_000341810, TM35_000271210, TM35_000302290, TM35_000301900, TM35_000201630, TM35_000191400, TM35_000222480, TM35_000182040, TM35_000191570, TM35_000192040, TM35_000131160, TM35_000111600, TM35_000113510, TM35_000121050, TM35_000093280, TM35_000072270, TM35_000074530, TM35_000031100, TM35_000033810, TM35_000034470, TM35_000035040, TM35_000024030, TM35_000011830, TM35_000024690, TM35_000015840, TM35_000017330
Transport of nucleotide sugars, and Solute carrier family 35: TM35_000461670, TM35_000461680, TM35_000391170, TM35_000381240, TM35_000341810, TM35_000222480, TM35_000182040, TM35_000192040, TM35_000093280, TM35_000072270, TM35_000031100, TM35_000033810, TM35_000035040, TM35_000024690, TM35_000015840, TM35_000017330
Transport of nucleotide sugars, and Solute carrier family 35: TM35_000461670, TM35_000461680, TM35_000391170, TM35_000192040, TM35_000072270, TM35_000031100, TM35_000033810, TM35_000035040, TM35_000024690, TM35_000015840, TM35_000017330
Sugar phosphate transporter domain, and SLC35B1-4/HUT1: TM35_000192040, TM35_000072270, TM35_000031100, TM35_000035040, TM35_000024690
Mixed, incl. Ovarian tumor domain proteases, and SEP domain: TM35_000461310, TM35_000341640, TM35_000332030, TM35_000342210, TM35_000231300, TM35_000191270, TM35_000152680, TM35_000141300, TM35_000113470, TM35_000091370, TM35_000081340, TM35_000072480, TM35_000023940, TM35_000025340
N-terminal protein amino acid acetylation, and Branched-chain amino acid transmembrane transporter activity: TM35_000341520, TM35_000302290, TM35_000201630, TM35_000191400, TM35_000191570, TM35_000121050, TM35_000074530, TM35_000034470, TM35_000024030, TM35_000011830
N-terminal protein amino acid acetylation, and Acetyltransferase (GNAT) domain: TM35_000302290, TM35_000201630, TM35_000191400, TM35_000024030, TM35_000011830
Mixed, incl. Choline transporter-like, and O-linked glycosylation: TM35_000481400, TM35_000411570, TM35_000421780, TM35_000331930, TM35_000351940, TM35_000271470, TM35_000232150, TM35_000232120, TM35_000202280, TM35_000162030, TM35_000152620, TM35_000091980, TM35_000101670, TM35_000071860, TM35_000061240, TM35_000034420, TM35_000022690
Choline transporter-like, and Protein O-GlcNAc transferase activity: TM35_000481400, TM35_000162030, TM35_000091980, TM35_000071860, TM35_000022690
Cellular response to topologically incorrect protein, and Ubiquitin binding: TM35_000341640, TM35_000332030, TM35_000342210, TM35_000231300, TM35_000152680, TM35_000141300, TM35_000091370
Fucosylation, and O-linked glycosylation: TM35_000411570, TM35_000351940, TM35_000232150, TM35_000232120, TM35_000152620
Amino acid transporter, transmembrane domain, and SCAMP family: TM35_001781030, TM35_000791040, TM35_000481020, TM35_000411280, TM35_000432080, TM35_000411290, TM35_000411590, TM35_000411300, TM35_000371530, TM35_000292270, TM35_000281210, TM35_000261870, TM35_000261860, TM35_000252400, TM35_000252390, TM35_000221410, TM35_000221550, TM35_000262120, TM35_000162000, TM35_000111190, TM35_000132240, TM35_000101910, TM35_000081840, TM35_000084010, TM35_000041360, TM35_000041900, TM35_000053960, TM35_000032600, TM35_000033410, TM35_000022370, TM35_000023070, TM35_000024960
